Organism: Prevotella communis. Proteins placed by automatic annotation (unreviewed entries).

Sub-pathway: 5-phospho-alpha-D-ribose 1-diphosphate from D-ribose 5-phosphate (route I)
Step 1 of 1: ribose-phosphate diphosphokinase (EC 2.7.6.1). Genes: prs (SAMN04487901_11661, A0A1H0EDQ4)
  D-ribose 5-phosphate + ATP = 5-phospho-alpha-D-ribose 1-diphosphate + AMP + H(+) [RHEA:15609]

Pathway: 5-phospho-alpha-D-ribose 1-diphosphate biosynthesis (metabolic intermediate biosynthesis) in Prevotella communis.
